# Coenzyme metabolism > pyridoxalphosphate biosynthesis

Organism: Calamus simplicifolius
Source: MapMan bin assignment (PLAZA 5.0)

Coenzyme metabolism > pyridoxalphosphate biosynthesis > pyridoxal 5'-phosphate synthase complex (8):
CALSI_Maker00011957 CALSI_Maker00021329 CALSI_Maker00022679 CALSI_Maker00022681 CALSI_Maker00034871 CALSI_Maker00041501 CALSI_Maker00042584 CALSI_Maker00045371

Coenzyme metabolism > pyridoxalphosphate biosynthesis > salvage biosynthetic pathway (2):
CALSI_Maker00037321, CALSI_Maker00008529

Identifier: 7.7
Parent bin: Coenzyme metabolism
Child terms with annotated genes: Coenzyme metabolism > pyridoxalphosphate biosynthesis > pyridoxal 5'-phosphate synthase complex (8); Coenzyme metabolism > pyridoxalphosphate biosynthesis > salvage biosynthetic pathway (2)
